Organism: Gluconobacter kanchanaburiensis NBRC 103587. Proteins placed by automatic annotation (unreviewed entries).

Member: enoyl-[acyl-carrier-protein] reductase (NADH) (EC 1.3.1.9). Genes: fabI-2 (GKA01_13160, A0A511B6N3)
  a 2,3-saturated acyl-[ACP] + NAD(+) = a (2E)-enoyl-[ACP] + NADH + H(+) [RHEA:10240]
Member: beta-ketoacyl-[acyl-carrier-protein] synthase III (EC 2.3.1.180). Genes: fabH2 (GKA01_25120, A0A511BA73)
  malonyl-[ACP] + acetyl-CoA + H(+) = 3-oxobutanoyl-[ACP] + CO2 + CoA [RHEA:12080]
Member: 3-oxoacyl-[acyl-carrier-protein] reductase (EC 1.1.1.100). Genes: GKA01_13710 (A0A511B742)
  a (3R)-hydroxyacyl-[ACP] + NADP(+) = a 3-oxoacyl-[ACP] + NADPH + H(+) [RHEA:17397]
Member: beta-ketoacyl-[acyl-carrier-protein] synthase I (EC 2.3.1.41); beta-ketoacyl-[acyl-carrier-protein] synthase II (EC 2.3.1.179). Genes: GKA01_13740 (A0A511BEE7)
  a fatty acyl-[ACP] + malonyl-[ACP] + H(+) = a 3-oxoacyl-[ACP] + holo-[ACP] + CO2 [RHEA:22836]
  (9Z)-hexadecenoyl-[ACP] + malonyl-[ACP] + H(+) = 3-oxo-(11Z)-octadecenoyl-[ACP] + holo-[ACP] + CO2 [RHEA:55040]
Other members. Genes: acpP (GKA01_13730, A0A511B6W6), GKA01_16630 (A0A511B7P1), GKA01_23040 (A0A511BH31)

Pathway: fatty acid biosynthesis (lipid metabolism) in Gluconobacter kanchanaburiensis NBRC 103587.
